Regulon: M569_01040 targets
Species: Genlisea aurea
Database: PlantRegMap
Method: promoter scan with the factor's binding motif, no further support

Genes with the motif in their promoter (289):
M569_00011, M569_00018, M569_00270, M569_00279, M569_00364, M569_00374, M569_00387, M569_00401, M569_00515, M569_00542, M569_00586, M569_00589, M569_00626, M569_00660, M569_00661, M569_00736, M569_00796, M569_00808, M569_00821, M569_00871, M569_00882, M569_00926, M569_01024, M569_01070, M569_01146,
M569_01205, M569_01251, M569_01259, M569_01267, M569_01271, M569_01291, M569_01312, M569_01340, M569_01359, M569_01417, M569_01418, M569_01421, M569_01426, M569_01442, M569_01443, M569_01480, M569_01679, M569_01687, M569_01719, M569_01737, M569_01742, M569_01810, M569_01860, M569_01873, M569_01949,
M569_01960, M569_02124, M569_02204, M569_02283, M569_02299, M569_02335, M569_02431, M569_02477, M569_02506, M569_02717, M569_02733, M569_02738, M569_02802, M569_02881, M569_02902, M569_03120, M569_03258, M569_03414, M569_03602, M569_03630, M569_03725, M569_03774, M569_03790, M569_03791, M569_03952,
M569_03953, M569_03955, M569_03974, M569_03976, M569_04216, M569_04242, M569_04373, M569_04452, M569_04516, M569_04723, M569_04781, M569_04878, M569_04883, M569_04892, M569_04940, M569_05169, M569_05221, M569_05278, M569_05323, M569_05404, M569_05489, M569_05598, M569_05605, M569_05652, M569_05654,
M569_05700, M569_05829, M569_05957, M569_05960, M569_06025, M569_06049, M569_06078, M569_06082, M569_06103, M569_06189, M569_06197, M569_06305, M569_06351, M569_06369, M569_06370, M569_06404, M569_06411, M569_06692, M569_06723, M569_06779, M569_06796, M569_06999, M569_07129, M569_07152, M569_07219,
M569_07337, M569_07365, M569_07418, M569_07522, M569_07524, M569_07635, M569_07700, M569_07784, M569_07814, M569_08165, M569_08262, M569_08289, M569_08348, M569_08352, M569_08441, M569_08464, M569_08572, M569_08646, M569_08661, M569_08692, M569_08713, M569_08722, M569_08887, M569_08888, M569_08972,
M569_09148, M569_09219, M569_09280, M569_09324, M569_09325, M569_09366, M569_09500, M569_09505, M569_09542, M569_09543, M569_09675, M569_09710, M569_09732, M569_09791, M569_09808, M569_09836, M569_09880, M569_10045, M569_10144, M569_10266, M569_10308, M569_10311, M569_10418, M569_10458, M569_10525,
M569_10726, M569_10746, M569_10772, M569_10924, M569_11031, M569_11097, M569_11249, M569_11315, M569_11330, M569_11450, M569_11510, M569_11527, M569_11529, M569_11658, M569_11759, M569_11832, M569_11863, M569_11901, M569_11903, M569_11941, M569_12028, M569_12045, M569_12095, M569_12195, M569_12208,
M569_12209, M569_12236, M569_12361, M569_12371, M569_12416, M569_12436, M569_12487, M569_12510, M569_12511, M569_12516, M569_12538, M569_12613, M569_12750, M569_13032, M569_13055, M569_13129, M569_13164, M569_13199, M569_13331, M569_13353, M569_13573, M569_13697, M569_13699, M569_13713, M569_13817,
M569_13836, M569_13875, M569_13882, M569_13990, M569_14008, M569_14021, M569_14033, M569_14117, M569_14138, M569_14143, M569_14183, M569_14209, M569_14325, M569_14382, M569_14388, M569_14389, M569_14466, M569_14546, M569_14668, M569_14817, M569_14912, M569_14919, M569_15012, M569_15097, M569_15228,
M569_15311, M569_15320, M569_15406, M569_15425, M569_15465, M569_15466, M569_15491, M569_15493, M569_15522, M569_15623, M569_15769, M569_15841, M569_15917, M569_16019, M569_16024, M569_16060, M569_16224, M569_16329, M569_16405, M569_16406, M569_16444, M569_16580, M569_16659, M569_16673, M569_16722,
M569_16740, M569_16815, M569_16817, M569_17019, M569_17086, M569_17108, M569_17109, M569_17147, M569_17227, M569_17339, M569_17364, M569_17492, M569_17651, M569_17739
